Pathway: Thiamine metabolism - Pelagibacterium nitratireducens
KEGG pathway pnf00730
Organism: Pelagibacterium nitratireducens (Prokaryotes > Bacteria > Alphaproteobacteria > Pelagibacterium)
The steps and any description are KEGG's general ones. This genome's genes are matched to them by orthology.
Only part of this genome's gene assignments is listed here.
Class: Metabolism > Metabolism of cofactors and vitamins

## Reactions
- D-Glyceraldehyde 3-phosphate + Pyruvate => 1-Deoxy-D-xylulose 5-phosphate. Pyruvate + D-Glyceraldehyde 3-phosphate <=> 1-Deoxy-D-xylulose 5-phosphate + CO2 (R05636, EC 2.2.1.7). Catalysed by 1-deoxy-D-xylulose-5-phosphate synthase: dxs (V6617_04355).
